Mureine biosynthesis in Jejubacter calystegiae KSNA2

Genome GCF_005671395.1 (Gammaproteobacteria); 11 of 11 orthologous groups present.

- MurA, UDP-N-acetylglucosamine enolpyruvyl transferase (COG0766; EC 2.5.1.7): FEM41_RS02800 (WP_138094233.1, 420 aa)
- MurB, UDP-N-acetylmuramate dehydrogenase (COG0812; 1.3.1.98): FEM41_RS06910 (WP_138095285.1, 342 aa)
- MurC, UDP-N-acetylmuramate-alanine ligase (COG0773; EC 6.3.2.8): FEM41_RS08115 (WP_138095503.1, 456 aa), FEM41_RS09510 (WP_138095747.1, 491 aa)
- MurD, UDP-N-acetylmuramoylalanine-D-glutamate ligase (COG0771; EC 6.3.2.9): FEM41_RS09495 (WP_138095744.1, 438 aa)
- MurE, UDP-N-acetylmuramyl tripeptide synthase (COG0769; EC 6.3.2.13): FEM41_RS09480 (WP_138095741.1, 495 aa)
- MurF, UDP-N-acetylmuramyl pentapeptide synthase (COG0770; EC 6.3.2.10): FEM41_RS09485 (WP_138095742.1, 452 aa)
- Rfe, UDP-N-acetylmuramyl pentapeptide phosphotransferase/UDP-N-acetylglucosamine-1-phosphate transferase (COG0472; EC 2.7.8.13): FEM41_RS06570 (WP_138095226.1, 367 aa), FEM41_RS09490 (WP_138095743.1, 360 aa)
- MurG, UDP-N-acetylglucosamine:LPS N-acetylglucosamine transferase (COG0707; EC 2.4.1.227): FEM41_RS09505 (WP_138095746.1, 352 aa)
- MurI, Glutamate racemase (COG0796; EC 5.1.1.3): FEM41_RS06450 (WP_138095208.1, 283 aa)
- DdlA, D-alanine-D-alanine ligase (COG1181; EC 6.3.2.4): FEM41_RS09515 (WP_138095748.1, 303 aa), FEM41_RS24310 (WP_138099044.1, 365 aa)
- Alr, Alanine racemase (COG0787; EC 5.1.1.1): FEM41_RS07280 (WP_138095346.1, 359 aa), FEM41_RS19530 (WP_138097840.1, 356 aa), FEM41_RS24010 (WP_138098997.1, 416 aa)
